Organism: Natrialba swarupiae. Proteins placed by automatic annotation (unreviewed entries).

Sub-pathway: carbamoyl phosphate from bicarbonate
Step 1 of 1: carbamoyl-phosphate synthase (glutamine-hydrolyzing) (EC 6.3.5.5). Genes: carA (FYC77_04450, A0A5D5ANQ9)
  hydrogencarbonate + L-glutamine + 2 ATP + H2O = carbamoyl phosphate + L-glutamate + 2 ADP + phosphate + 2 H(+) [RHEA:18633]
  L-glutamine + H2O = L-glutamate + NH4(+) [RHEA:15889]
Step 1 of 1: carbamoyl-phosphate synthase (glutamine-hydrolyzing) (EC 6.3.5.5); carbamoyl-phosphate synthase (ammonia) (EC 6.3.4.16). Genes: carB (FYC77_13550, A0A5D5APL5)
  hydrogencarbonate + L-glutamine + 2 ATP + H2O = carbamoyl phosphate + L-glutamate + 2 ADP + phosphate + 2 H(+) [RHEA:18633]
  hydrogencarbonate + NH4(+) + 2 ATP = carbamoyl phosphate + 2 ADP + phosphate + 2 H(+) [RHEA:18029]

Sub-pathway: L-arginine from L-ornithine and carbamoyl phosphate
Step 2 of 3: argininosuccinate synthase (EC 6.3.4.5). Genes: argG (FYC77_01915, A0A5D5ASF8)
  L-citrulline + L-aspartate + ATP = 2-(N(omega)-L-arginino)succinate + AMP + diphosphate + H(+) [RHEA:10932]
Step 3 of 3: argininosuccinate lyase (EC 4.3.2.1). Genes: argH (FYC77_01920, A0A5D5AS87)
  2-(N(omega)-L-arginino)succinate = fumarate + L-arginine [RHEA:24020]

Not placed at a step:
Member: [amino group carrier protein]-lysine hydrolase (EC 3.5.1.130); [amino group carrier protein]-ornithine hydrolase (EC 3.5.1.132). Genes: lysK (FYC77_01950, A0A5D5AWG6)
  [amino-group carrier protein]-C-terminal-gamma-(L-lysyl)-L-glutamate + H2O = [amino-group carrier protein]-C-terminal-L-glutamate + L-lysine [RHEA:48684]
  [amino-group carrier protein]-C-terminal-gamma-(L-ornithyl)-L-glutamate + H2O = [amino-group carrier protein]-C-terminal-L-glutamate + L-ornithine [RHEA:52676]
Member: [amino-group carrier protein]-L-glutamate 6-kinase (EC 2.7.2.19); [amino-group carrier protein]-L-2-aminoadipate 6-kinase (EC 2.7.2.17). Genes: lysZ (FYC77_01940, A0A5D5AQ52)
  [amino-group carrier protein]-C-terminal-gamma-(L-glutamyl)-L-glutamate + ATP = [amino-group carrier protein]-C-terminal-gamma-(5-phospho-L-glutamyl)-L-glutamate + ADP [RHEA:52632]
  [amino-group carrier protein]-C-terminal-N-(1,4-dicarboxybutan-1-yl)-L-glutamine + ATP = [amino-group carrier protein]-C-terminal-N-(1-carboxy-5-phosphooxy-5-oxopentan-1-yl)-L-glutamine + ADP [RHEA:41944]
Member: [amino-group carrier protein]-5-phospho-L-glutamate reductase (EC 1.2.1.106); [amino-group carrier protein]-6-phospho-L-2-aminoadipate reductase (EC 1.2.1.103). Genes: lysY (FYC77_01935, A0A5D5ASP7)
  [amino-group carrier protein]-C-terminal-gamma-(L-glutamyl-5-semialdehyde)-L-glutamate + phosphate + NADP(+) = [amino-group carrier protein]-C-terminal-gamma-(5-phospho-L-glutamyl)-L-glutamate + NADPH + H(+) [RHEA:52668]
  [amino-group carrier protein]-C-terminal-N-(1-carboxy-5-oxopentan-1-yl)-L-glutamine + phosphate + NADP(+) = [amino-group carrier protein]-C-terminal-N-(1-carboxy-5-phosphooxy-5-oxopentan-1-yl)-L-glutamine + NADPH + H(+) [RHEA:41948]
Member: [amino-group carrier protein]-gamma-(L-ornithyl)-L-glutamate aminotransferase (EC 2.6.1.124); [amino group carrier protein]-gamma-(L-lysyl)-L-glutamate aminotransferase (EC 2.6.1.118). Genes: lysJ (FYC77_01945, A0A5D5AQG6)
  [amino-group carrier protein]-C-terminal-gamma-(L-ornithyl)-L-glutamate + 2-oxoglutarate = [amino-group carrier protein]-C-terminal-gamma-(L-glutamyl-5-semialdehyde)-L-glutamate + L-glutamate [RHEA:52672]
  [amino-group carrier protein]-C-terminal-gamma-(L-lysyl)-L-glutamate + 2-oxoglutarate = [amino-group carrier protein]-C-terminal-N-(1-carboxy-5-oxopentan-1-yl)-L-glutamine + L-glutamate [RHEA:41952]

Pathway: L-arginine biosynthesis (amino-acid biosynthesis) in Natrialba swarupiae.
